Type IV secretion system in Fervidibacillus albus MEBiC13591

Genome GCF_026547225.1 (Bacilli); 1 of 18 orthologous groups present.

- TraF, Type IV secretion/DNA transfer system protease TraF (COG4959): OE104_RS05100 (WP_275418494.1, 176 aa)
Not found in this genome: VirB1 (COG6031), VirB2 (COG3838), VirB3 (COG3702), VirB4 (COG3451), VirB5 (COG6032), VirB6 (COG3704), VirB7 (COG6033), VirB8 (COG3736), VirB9 (COG3504), VirB10 (COG2948), VirB11 (COG0630), VirD2 (COG3843), VirD4 (COG3505), VirJ (COG3946), TrbD (COG5268), TrbF (COG3701), TrbL (COG3846)
